Organism: Dioscorea dumetorum
Source: MapMan bin assignment (PLAZA 5.0)

Genes assigned to this bin (2):
- DDU494G0018
- DDU556G0920

MapMan bin: RNA processing > RNA 3'-end processing > mRNA polyadenylation > Cleavage and Polyadenylation Specificity Factor (CPSF) complex > phosphatase component Ssu72
Identifier: 16.3.1.2.10
Parent bin: RNA processing > RNA 3'-end processing > mRNA polyadenylation > Cleavage and Polyadenylation Specificity Factor (CPSF) complex
